Organism: Sorghum bicolor
Source: PlantRegMap
Method: promoter scan with the factor's binding motif, no further support

Genes with the motif in their promoter (421):
Sobic.002G419900, Sobic.001G278000, Sobic.003G352100, Sobic.006G164650, Sobic.006G007800, Sobic.001G524300, Sobic.004G092100, Sobic.005G187000, Sobic.006G060100, Sobic.005G105550, Sobic.002G010000, Sobic.005G193000, Sobic.003G114300, Sobic.003G057900, Sobic.002G051500, Sobic.005G083220, Sobic.001G437300, Sobic.010G084900, Sobic.004G008900, Sobic.008G048800, Sobic.005G136100, Sobic.001G183000, Sobic.005G157100, Sobic.004G348600, Sobic.002G259000,
Sobic.007G148300, Sobic.007G045700, Sobic.005G227800, Sobic.003G129200, Sobic.005G094266, Sobic.003G107700, Sobic.008G156000, Sobic.007G119101, Sobic.003G380200, Sobic.003G276901, Sobic.002G267000, Sobic.002G083000, Sobic.001G438000, Sobic.004G098650, Sobic.007G162800, Sobic.005G058000, Sobic.001G053601, Sobic.007G181400, Sobic.003G105101, Sobic.002G312700, Sobic.001G447500, Sobic.009G245000, Sobic.009G002000, Sobic.004G283400, Sobic.004G308100,
Sobic.002G080400, Sobic.007G121900, Sobic.008G075500, Sobic.007G136600, Sobic.001G265400, Sobic.005G096450, Sobic.002G258800, Sobic.003G245401, Sobic.004G099800, Sobic.005G220620, Sobic.007G055800, Sobic.005G042250, Sobic.007G065000, Sobic.001G050800, Sobic.009G253450, Sobic.006G259600, Sobic.008G012400, Sobic.003G356300, Sobic.002G336900, Sobic.009G191300, Sobic.010G230500, Sobic.002G132701, Sobic.001G298900, Sobic.009G137700, Sobic.005G060200,
Sobic.005G192300, Sobic.008G118000, Sobic.001G369600, Sobic.010G000200, Sobic.006G038850, Sobic.010G116900, Sobic.010G098700, Sobic.001G350300, Sobic.010G188600, Sobic.005G146966, Sobic.001G481900, Sobic.004G342700, Sobic.001G315901, Sobic.007G119750, Sobic.003G358800, Sobic.007G012700, Sobic.003G053900, Sobic.009G042000, Sobic.001G040300, Sobic.010G120200, Sobic.004G237200, Sobic.004G081100, Sobic.003G368550, Sobic.007G200200, Sobic.007G154901,
Sobic.009G101800, Sobic.006G186000, Sobic.007G083300, Sobic.002G263200, Sobic.009G178400, Sobic.007G182600, Sobic.007G094801, Sobic.002G049800, Sobic.004G165900, Sobic.002G280600, Sobic.008G120233, Sobic.005G133166, Sobic.001G187600, Sobic.010G133450, Sobic.003G247500, Sobic.004G315400, Sobic.001G072550, Sobic.002G168300, Sobic.010G134700, Sobic.003G238000, Sobic.007G056800, Sobic.003G269700, Sobic.004G293200, Sobic.009G236150, Sobic.006G257300,
Sobic.009G122500, Sobic.008G048900, Sobic.010G023700, Sobic.001G006201, Sobic.007G198500, Sobic.008G009300, Sobic.008G099000, Sobic.007G027100, Sobic.003G279200, Sobic.009G010700, Sobic.004G007600, Sobic.002G333400, Sobic.001G339700, Sobic.001G021800, Sobic.002G174100, Sobic.003G146450, Sobic.002G047333, Sobic.002G105800, Sobic.007G134501, Sobic.007G066932, Sobic.002G161100, Sobic.005G023600, Sobic.002G156500, Sobic.003G095301, Sobic.009G122325,
Sobic.001G298400, Sobic.005G061100, Sobic.003G340900, Sobic.009G175700, Sobic.003G392425, Sobic.002G374400, Sobic.005G217832, Sobic.004G131900, Sobic.005G034500, Sobic.009G020500, Sobic.010G278200, Sobic.001G134500, Sobic.005G096866, Sobic.003G051000, Sobic.010G015100, Sobic.004G273500, Sobic.010G099000, Sobic.006G173200, Sobic.003G023901, Sobic.006G276100, Sobic.002G323900, Sobic.006G129400, Sobic.002G347100, Sobic.007G131900, Sobic.005G106300,
Sobic.003G293800, Sobic.005G050200, Sobic.005G003100, Sobic.001G496500, Sobic.008G124900, Sobic.001G441700, Sobic.001G211600, Sobic.001G409500, Sobic.001G227900, Sobic.006G193801, Sobic.004G013400, Sobic.001G142800, Sobic.003G347100, Sobic.010G212800, Sobic.003G339500, Sobic.009G027100, Sobic.010G191750, Sobic.010G002500, Sobic.010G086700, Sobic.001G520300, Sobic.005G192901, Sobic.010G021700, Sobic.005G157000, Sobic.004G322300, Sobic.009G123000,
Sobic.009G132700, Sobic.004G343700, Sobic.009G014100, Sobic.004G322400, Sobic.003G052200, Sobic.002G343901, Sobic.002G280100, Sobic.001G236800, Sobic.002G126300, Sobic.002G089400, Sobic.001G242200, Sobic.005G193260, Sobic.009G249900, Sobic.004G261300, Sobic.004G344500, Sobic.002G213900, Sobic.008G165800, Sobic.004G074900, Sobic.005G193100, Sobic.007G057100, Sobic.003G310900, Sobic.007G130500, Sobic.010G170600, Sobic.005G139400, Sobic.001G165500,
Sobic.005G193180, Sobic.003G151600, Sobic.001G059800, Sobic.010G243700, Sobic.005G186250, Sobic.002G197000, Sobic.002G007250, Sobic.005G175500, Sobic.007G210100, Sobic.006G170800, Sobic.007G086300, Sobic.001G223400, Sobic.001G086900, Sobic.001G256500, Sobic.001G070401, Sobic.010G034500, Sobic.008G095900, Sobic.K031300, Sobic.006G015800, Sobic.006G083050, Sobic.004G052500, Sobic.001G344700, Sobic.003G223600, Sobic.002G074800, Sobic.003G187300,
Sobic.008G030801, Sobic.004G147950, Sobic.007G196800, Sobic.005G035200, Sobic.001G433300, Sobic.006G032700, Sobic.002G426100, Sobic.007G125000, Sobic.008G097800, Sobic.006G082800, Sobic.004G028800, Sobic.005G195750, Sobic.005G096500, Sobic.005G159500, Sobic.001G257100, Sobic.001G157400, Sobic.006G030600, Sobic.007G222500, Sobic.002G001200, Sobic.009G104900, Sobic.002G022000, Sobic.009G073600, Sobic.008G184201, Sobic.004G007133, Sobic.008G164700,
Sobic.007G085900, Sobic.002G038300, Sobic.005G193140, Sobic.002G238800, Sobic.006G014200, Sobic.006G063800, Sobic.003G253100, Sobic.005G161750, Sobic.003G131700, Sobic.003G413400, Sobic.003G326600, Sobic.010G135250, Sobic.003G141050, Sobic.002G082300, Sobic.007G147101, Sobic.005G136300, Sobic.005G152300, Sobic.004G259800, Sobic.005G134900, Sobic.004G099050, Sobic.003G036200, Sobic.009G125400, Sobic.005G129600, Sobic.005G076100, Sobic.009G010150,
Sobic.002G048501, Sobic.004G152900, Sobic.005G228900, Sobic.001G156401, Sobic.005G085000, Sobic.010G054900, Sobic.008G180701, Sobic.007G067350, Sobic.006G197400, Sobic.002G399700, Sobic.005G110433, Sobic.002G108800, Sobic.007G060300, Sobic.006G167900, Sobic.001G374200, Sobic.005G110559, Sobic.004G195000, Sobic.005G184050, Sobic.002G108200, Sobic.007G204000, Sobic.005G192801, Sobic.001G139300, Sobic.004G215000, Sobic.004G352400, Sobic.008G019000,
Sobic.007G225900, Sobic.008G037200, Sobic.001G422850, Sobic.003G188100, Sobic.001G452000, Sobic.010G125300, Sobic.010G136601, Sobic.008G031350, Sobic.010G240800, Sobic.003G292500, Sobic.008G126200, Sobic.005G074700, Sobic.005G088100, Sobic.002G058000, Sobic.002G370100, Sobic.008G140100, Sobic.004G081000, Sobic.004G064500, Sobic.001G234200, Sobic.001G475950, Sobic.008G051500, Sobic.001G137050, Sobic.002G104700, Sobic.001G473000, Sobic.009G094200,
Sobic.006G067100, Sobic.002G205300, Sobic.001G259800, Sobic.001G357300, Sobic.003G328600, Sobic.001G055100, Sobic.010G049100, Sobic.007G151600, Sobic.006G135575, Sobic.010G136950, Sobic.005G192700, Sobic.004G115900, Sobic.004G060600, Sobic.010G228400, Sobic.002G277000, Sobic.002G098850, Sobic.004G158700, Sobic.004G166400, Sobic.003G025900, Sobic.004G166500, Sobic.005G217766, Sobic.002G341800, Sobic.001G425200, Sobic.001G392300, Sobic.010G138700,
Sobic.001G501500, Sobic.001G158400, Sobic.005G152250, Sobic.006G079900, Sobic.004G140600, Sobic.001G515350, Sobic.009G129500, Sobic.007G078800, Sobic.005G062600, Sobic.003G123950, Sobic.007G174300, Sobic.001G413300, Sobic.009G150300, Sobic.004G321600, Sobic.008G143200, Sobic.006G058500, Sobic.009G248500, Sobic.002G007100, Sobic.006G107000, Sobic.003G175700, Sobic.006G232000, Sobic.001G307500, Sobic.008G055200, Sobic.009G215300, Sobic.002G070200,
Sobic.001G024900, Sobic.001G452300, Sobic.001G135950, Sobic.007G087300, Sobic.004G169000, Sobic.004G077000, Sobic.003G444900, Sobic.009G133800, Sobic.002G280700, Sobic.010G144600, Sobic.007G092100, Sobic.005G099150, Sobic.004G296600, Sobic.007G143000, Sobic.010G157000, Sobic.002G352200, Sobic.004G004900, Sobic.007G149000, Sobic.004G196300, Sobic.003G095400, Sobic.002G048700

Regulon: Sobic.006G115200 targets
